Glycine, serine, alanine, and threonine metabolism in Afipia felis ATCC 53690
Subsystem of EMBL GEMs Afipia felis ATCC 53690, a genome-scale metabolic model of Afipia felis ATCC 53690. It holds 3 reactions and 2 genes.
The model file names no subsystems; reactions are grouped by the subsystem or pathway that their identifiers have in BiGG, VMH, KEGG or MetaCyc, so a group may be only a fragment of its pathway.

1. HSDx, EC 1.1.1.3
   L-Homoserine + NAD+ <=> L-Aspartate 4-semialdehyde + H+ + NADH  (cytosol)
   Genes: WP_002716027.1

2. L-allo-Threonine Aldolase (THRA2i), EC 4.1.2.5
   L-Allo-threonine => Acetaldehyde + Glycine  (cytosol)
   Genes: WP_002715568.1

3. Threonine aldolase (THRAi), EC 4.1.2.5
   L-Threonine => Acetaldehyde + Glycine  (cytosol)
   Genes: WP_002715568.1

Genes: WP_002716027.1, WP_002715568.1